Acylcarnitine 5-Hydroxydec-4-enoylcarnitine (SMP0123872, PW125328)

Organism: Homo sapiens
Category: Metabolic

Description:
5-Hydroxydec-4-enoylcarnitine is an acylcarnitine. The general role of acylcarnitines is to transport acyl-groups, organic acids and fatty acids, from the cytoplasm into the mitochondria so that they can be broken down to produce energy. As part of this process, 5-hydroxydec-4-enoic acid is first transported into the cell via the long-chain fatty acid transport protein 1 (FATP1). Once inside the cell it undergoes a reaction to form an acyl-CoA derivative called 5-hydroxydec-4-enoyl-CoA. This reaction is facilitated by the long-chain fatty-acid CoA ligase 1 protein, which adds a CoA moiety to appropriate acyl groups. Many acyl-CoA groups will then further react with other zwitterionic compounds such as carnitine (to form acylcarnitines) and amino acids (to form acyl amides). The carnitine needed to form acylcarnitines inside the cell is transported into the cell by the organic cation/carnitine transporter 2. In forming an acylcarnitine derivative, 5-hydroxydec-4-enoyl-CoA reacts with L-carnitine to form 5-hydroxydec-4-enoylcarnitine. This reaction is catalyzed by carnitine O-palmitoyltransferase. This enzyme resides in the mitochondrial outer membrane. While this reaction takes place, the 5-hydroxydec-4-enoylcarnitine is moved into the mitochondrial intermembrane space. Following the reaction, the newly synthesized acylcarnitine is transported into the mitochondrial matrix by a mitochondrial carnitine/acylcarnitine carrier protein found in the mitochondrial inner membrane. Once in the matrix, 5-hydroxydec-4-enoylcarnitine can react with the carnitine O-palmitoyltransferase 2 enzyme found in the mitochondrial inner membrane to once again form 5-hydroxydec-4-enoyl-CoA and L-carnitine. 5-Hydroxydec-4-enoyl-CoA then enters into the mitochondrial beta-oxidation pathway to form aceytl-CoA. Acetyl-CoA can go on to enter the TCA cycle, or it can react with L-carnitine to form L-acetylcarnitine in a reaction catalyzed by Carnitine O-acetyltransferase. This reaction can occur in both directions, and L-acetylcarnitine and CoA can react to form acetyl-CoA and L-carnitine in certain circumstances. Finally, acetyl-CoA in the cytosol can be catalyzed by acetyl-CoA carboxylase 1 to form malonyl-CoA, which inhibits the action of carnitine O-palmitoyltransferase 1, thereby preventing 5-hydroxydec-4-enoylcarnitine from forming and thereby preventing it from being transported into the mitochondria.

Reactions among these elements:
1. Malonyl-CoA => Acetyl-CoA + Carbon dioxide; catalyst: Malonyl-CoA decarboxylase, mitochondrial (MLYCD)
2. Acetyl-CoA + L-Carnitine <=> L-Acetylcarnitine + Coenzyme A; catalyst: Carnitine O-acetyltransferase (CRAT)
3. L-Acetylcarnitine + L-Carnitine => Acetyl-CoA + Coenzyme A; catalyst: Carnitine O-acetyltransferase (CRAT)
4. Acetyl-CoA => Malonyl-CoA; catalyst: Acetyl-CoA carboxylase 1 (ACACA)

Proteins:
Carnitine O-palmitoyltransferase 1, liver isoform (CPT1A, P50416); Long-chain fatty acid transport protein 1 (SLC27A1, Q6PCB7); Mitochondrial carnitine/acylcarnitine carrier protein (SLC25A20, O43772); Long-chain-fatty-acid--CoA ligase 1 (ACSL1, P33121); Acetyl-CoA carboxylase 1 (ACACA, Q13085); Malonyl-CoA decarboxylase, mitochondrial (MLYCD, O95822); Carnitine O-palmitoyltransferase 2, mitochondrial (CPT2, P23786); Carnitine O-acetyltransferase (CRAT, P43155); Transporter

Genes in the diagram:
SLC22A5

Compounds and other labels in the diagram:
Acetyl-CoA; Adenosine monophosphate; Adenosine triphosphate; Biotin; Carbon dioxide; Coenzyme A; Fatty Acids; L-Acetylcarnitine; L-Carnitine; Magnesium; Malonyl-CoA; Manganese; Pyrophosphate

References:
PMID 1607358, PMID 8584017, PMID 14702039, PMID 12189492, PMID 7892212